A KEGG organism pathway
Organism: Methylocystis echinoides (Prokaryotes > Bacteria > Alphaproteobacteria > Methylocystis)
Projected from a reference pathway through KEGG orthologs, so not all of it need apply to this organism.
Only part of this genome's gene assignments is listed here.

[Genes]
- trpE (RVU70_15890): anthranilate synthase component I [K01657; EC 4.1.3.27]
- secA (RVU70_04810): preprotein translocase subunit SecA [K03070; EC 7.4.2.8]
- secB (RVU70_07385): preprotein translocase subunit SecB [K03071]
- secE (RVU70_05485): preprotein translocase subunit SecE [K03073]
- secG (RVU70_08585): preprotein translocase subunit SecG [K03075]
- secY (RVU70_08935): preprotein translocase subunit SecY [K03076]
- ffh (RVU70_07770): signal recognition particle subunit SRP54 [K03106; EC 3.6.5.4]
- ftsY (RVU70_14415): fused signal recognition particle receptor [K03110]
- yajC (RVU70_01415): preprotein translocase subunit YajC [K03210]
- yidC (RVU70_01855): YidC/Oxa1 family membrane protein insertase [K03217]
- hfq (RVU70_16850): host factor-I protein [K03666]
- RVU70_11880: transcriptional repressor [K09823]
- ribD (RVU70_00880): diaminohydroxyphosphoribosylaminopyrimidine deaminase / 5-amino-6-(5-phosphoribosylamino)uracil reductase [K11752; EC 3.5.4.26, 1.1.1.193]
- secD (RVU70_01420): SecD/SecF fusion protein [K12257]
- RVU70_05070: efflux transporter outer membrane subunit [K18139]
- RVU70_06205: efflux transporter outer membrane subunit [K18139]
- RVU70_17200: class I SAM-dependent methyltransferase [K20331; EC 2.1.1.349]

Name of this pathway: Quorum sensing - Methylocystis echinoides
KEGG pathway meci02024
Class: Cellular Processes > Cellular community - prokaryotes

Quorum sensing (QS) is a regulatory system that allows bacteria to share information about cell density and adjust gene expression accordingly. All QS bacteria produce and release chemical signal molecules called autoinducers (AIs) that increase in concentration as a function of cell density. The most commonly studied AIs belong to one of the following three categories: acylated homoserine lactones, also referred to as AI-1, used by Gram-negative bacteria; peptide signals, used by Gram-positive bacteria; and AI-2, used by both Gram-negative and Gram-positive bacteria. QS can be divided into at least 4 steps: production of AIs by the bacterial cell; release of AIs, either actively or passively, into the surrounding environment; recognition of AIs by specific receptors; and leading to changes in gene regulation once they exceed a threshold concentration. The processes controlled by QS include virulence, competence, conjugation, antibiotic production, motility, sporulation, and biofilm formation.
